Amyotrophic lateral sclerosis - Cebus imitator (Panamanian white-faced capuchin) (part 1 of 2)
KEGG pathway cimi05014
Organism: Cebus imitator (Panamanian white-faced capuchin) (Eukaryotes > Animals > Mammals > Primates)
Projected from a reference pathway through KEGG orthologs, so not all of it need apply to this organism.
Class: Human Diseases > Neurodegenerative disease

Amyotrophic lateral sclerosis (ALS) is a neurodegenerative disorder characterized by a progressive degeneration of motor neurons in the brain and spinal cord. In 90% of patients, ALS is sporadic, with no clear genetic linkage. On the other hand, the remaining 10% of cases show familial inheritance, with mutations in SOD1, TDP43(TARDBP), FUS, or C9orf72 genes being the most frequent causes. In spite of such difference, familial ALS and sporadic ALS have similarities in their pathological features. Proposed disease mechanisms contributing to motor neuron degeneration in ALS are: impaired proteostasis, aberrant RNA processing, mitochondrial disfunction and oxidative stress, microglia activation, and axonal dysfunction.

Interactions and regulation (reference wiring, genes placed by orthology)
APAF1 activates CASP9.
CASP9 activates CASP3/108310786 [CASP3].
CASP1 activates BID.
TARDBP inhibits NDUFV1 group (NDUFV1, NDUFV2, NDUFV3, NDUFA1, NDUFA2, NDUFA3, COXFA4, COXFA4L2, NDUFA5, NDUFA6, NDUFA7, NDUFA8, NDUFA9, NDUFA10, NDUFAB1, NDUFA11, NDUFA12, NDUFA13, NDUFB2, NDUFB3, NDUFB4, NDUFB5, NDUFB6, NDUFB7, NDUFB8, NDUFB9, NDUFB10, NDUFB11, NDUFS1, NDUFS2, NDUFS3, NDUFS4, NDUFS5, NDUFS6, NDUFS7, NDUFS8, NDUFC1, NDUFC2, 108296115 [NDUFA1], 108298418 [NDUFA1], 108303153 [NDUFA1], 108310744 [NDUFA1], 108315252 [NDUFA2], 108289277 [NDUFA3], 108293421 [NDUFA3], 108305952 [NDUFA3], 119468946 [NDUFA3], 108281827 [NDUFA4], 108282800 [NDUFA4], 108288820 [NDUFA4], 108289584 [NDUFA4], 108316955 [NDUFA4], 119471120 [NDUFA4], 108317568 [NDUFA5], 119473819 [NDUFA5], 108304352 [NDUFA6], 108289302 [NDUFAB1], 108302396 [NDUFAB1], 108304153 [NDUFAB1], 108311510 [NDUFA11], 108301529 [NDUFB1], 119467181 [NDUFB1], 108287591 [NDUFB3], 108291574 [NDUFB3], 108302357 [NDUFB3], 108314371 [NDUFB4], 108316416 [NDUFB6], 108282471 [NDUFB11], 108290757 [NDUFS5], 108291363 [NDUFS5], 108305631 [NDUFS8]).
BCL2L1 has lost its interaction with 108281951 [CYC] group (108281951 [CYC], 108288191 [CYC], 108288636 [CYC], 108290168 [CYC], 108290453 [CYC], 108293847 [CYC], 108299683 [CYC], 108303234 [CYC], 108304381 [CYC], 108305303 [CYC], 108305848 [CYC], 108306377 [CYC], 108307291 [CYC], 108311641 [CYC], 108313879 [CYC]).
108281951 [CYC] group activates CASP9.
BAX/108287107 [BAX] indirectly activates 108281951 [CYC] group.
BAD indirectly activates 108281951 [CYC] group.
BCL2 binds SOD1.
SOD1 activates Superoxide/Hydrogen peroxide/Peroxynitrite.
SOD1 inhibits BCL2, TOMM40/TOMM40L and VDAC1.
SOD1 indirectly inhibits SDHA group (SDHA, SDHB, SDHC, SDHD, 108282309 [SDHC], 108313212 [SDHC]) and COX7A2L group (COX7A2L, 108293503 [COX4], 108314664 [COX4], 108296976 [COX5A], 108300479 [COX5A], 108301038 [COX5B], 108318442 [COX5B], 108292179 [COX6A], 108293926 [COX6A], 108303559 [COX6A], 108312070 [COX6A], 108286354 [COX6B], 108309225 [COX6B], 108316623 [COX6B], 108281471 [COX6C], 108286901 [COX6C], 108295926 [COX6C], 108312576 [COX6C], 108287918 [COX7A], 108301236 [COX7A], 108308963 [COX7A], 119471644 [COX7A], 108292295 [COX7B], 108297237 [COX7B], 108312415 [COX7B], 108284587 [COX7C], 108288406 [COX7C], 108288888 [COX7C], 108290000 [COX7C], 108299095 [COX7C], 108310382 [COX7C], 119472552 [COX7C], 108294894 [COX8], 108298758 [COX8], 108316858 [COX8]).
Superoxide/Hydrogen peroxide/Peroxynitrite inhibits SLC1A2.
BCL2 has lost its interaction with 108281951 [CYC] group.
ALS2 binds RAC1/108303482 [RAC1].
ALS2 has lost its interaction with RAB5A.
NOS2 activates Nitric oxide.
108287839 [PINK1] activates PRKN.
The complex of TBK1 + TANK activates SMCR8 by phosphorylation.
The complex of TBK1 + TANK has lost its interaction with OPTN and SQSTM1.
SQSTM1 has lost its interaction with MAP1LC3A/MAP1LC3C/MAP1LC3B.
OPTN has lost its interaction with MAP1LC3A/MAP1LC3C/MAP1LC3B.
MTOR inhibits the complex of ULK1/ULK2 + ATG13 + RB1CC1 + ATG101/108299074 [ATG101] by phosphorylation.
The complex of C9orf72 + WDR41 + SMCR8 activates RAB8A/RAB39B.
RAB1A has lost its interaction with C9orf72.
C9orf72 has lost its interaction with the complex of ULK1/ULK2 + ATG13 + RB1CC1 + ATG101/108299074 [ATG101].
AMBRA1 activates the complex of BECN1/BECN2 + PIK3R4 + 108285562 [NRBF2]/108301025 [NRBF2] + PIK3C3 + ATG14 by phosphorylation.
The complex of BECN1/BECN2 + PIK3R4 + 108285562 [NRBF2]/108301025 [NRBF2] + PIK3C3 + ATG14 activates 1-Phosphatidyl-1D-myo-inositol 3-phosphate.
1-Phosphatidyl-1D-myo-inositol 3-phosphate activates WIPI1/WIPI2.
ATG2B/ATG2A binds WIPI1/WIPI2.
SOD1 inhibits the complex of PSMA6 group (PSMA6, PSMA2, PSMA4, PSMA8, PSMA7, PSMA5, PSMA1, PSMA3, PSMB6, PSMB7, PSMB3, PSMB2, PSMB5, PSMB1, PSMB4, 108285593 [PSMA6], 108309687 [PSMA2], 108298796 [PSMA4], 108284787 [PSMB7], 108304855 [PSMB5]) + PSMC2 group (PSMC2, PSMC1, PSMC4, PSMC6, PSMC3, PSMC5, PSMD2, PSMD1, PSMD3, PSMD9, PSMD12, PSMD11, PSMD6, PSMD7, PSMD13, PSMD4, PSMD14, PSMD8, ADRM1, SEM1, 108298560 [PSMC2], 108298258 [PSMC1], 108301820 [PSMD12], 108282790 [PSMD4]) by phosphorylation.
SOD1 has lost its interaction with PPP3CA group (PPP3CA, PPP3CB, PPP3CC, PPP3R1, PPP3R2).
SOD1 inhibits DERL1.
PPP3CA group has lost its interaction with TARDBP.
TARDBP indirectly inhibits the complex of PSMA6 group + PSMC2 group.
The complex of ULK1/ULK2 + ATG13 + ATG101/108299074 [ATG101] activates the complex of BECN1/BECN2 + PIK3R4 + 108285562 [NRBF2]/108301025 [NRBF2] + PIK3C3 + ATG14 by phosphorylation.
NCBP1 binds RNA.
NXF1 group (NXF1, NXF3, 108295756 [NXF], 108297537 [NXF]) binds RNA.
ALYREF/108293233 [THOC4] binds RNA.
NXT1/NXT2 binds RNA.
SRSF3/SRSF7 binds RNA.
The complex of PRKN + HDAC6 activates TARDBP by ubiquitination.
TARDBP has lost its interaction with RNA.
FUS has lost its interaction with RNA.
ATXN2L/ATXN2 has lost its interaction with RNA.
HNRNPA1 group (HNRNPA1, HNRNPA2B1, 108282182 [HNRNPA1_3], 108285065 [HNRNPA1_3], 108288839 [HNRNPA1_3], 108290680 [HNRNPA1_3], 108291264 [HNRNPA1_3], 108296409 [HNRNPA1_3], 108296474 [HNRNPA1_3], 108298281 [HNRNPA1_3], 108301191 [HNRNPA1_3], 108307326 [HNRNPA1_3], 108312027 [HNRNPA1_3], 108313760 [HNRNPA1_3], 108315753 [HNRNPA1_3], 108317606 [HNRNPA1_3], 108317831 [HNRNPA1_3], 108290413 [HNRNPA2B1]) has lost its interaction with RNA.
L-Glutamate activates GRIA1 group (GRIA1, GRIA2, GRIN1, GRIN2A, GRIN2B, GRIN2C, GRIN2D).
SOD1 inhibits HSPA5 by phosphorylation.
HSPA5 inhibits ATF6, ERN1 and EIF2AK3 by phosphorylation.
ERN1 activates XBP1 and TRAF2.
TRAF2 activates MAP3K5.
ATF6 induces expression of DDIT3.
EIF2AK3 activates EIF2S1/119468660 [EIF2S1].
EIF2S1/119468660 [EIF2S1] activates ATF4/108293817 [ATF4].
ATF4/108293817 [ATF4] induces expression of DDIT3.
CHCHD10 has lost its interaction with TARDBP.
VAPB inhibits ATF6 by phosphorylation.
TNF activates TNFRSF1A/TNFRSF1B.
TNFRSF1A/TNFRSF1B activates DAXX.
DAXX activates MAP3K5.
MAP3K5 activates MAP2K3 and MAP2K6 by phosphorylation.
MAP2K6 activates MAPK11 group (MAPK11, MAPK12, MAPK13, MAPK14) by phosphorylation.
MAPK11 group phosphorylates NEFL, NEFM and NEFH/108303587 [NEFH].
NEFH/108303587 [NEFH] inhibits KIF5C group (KIF5C, KIF5B, KIF5A, KLC3, KLC1, KLC2, KLC4).
NEFM inhibits KIF5C group.
NEFL inhibits KIF5C group.
MAP2K3 activates MAPK11 group by phosphorylation.
NOS1 activates Nitric oxide.
NRG1 group (NRG1, NRG2, NRG3, NRG4) has lost its interaction with ERBB4.
Copper activates SOD1.
SOD1 activates Hydrogen peroxide.
GPX1 group (GPX1, GPX3, GPX5, GPX6, GPX2, GPX8, GPX7, 108306748 [gpx]) activates H2O.
CAT activates H2O.
SOD1 activates Hydroxyl radical.
Hydroxyl radical inhibits NEFL, NEFM and NEFH/108303587 [NEFH].
SOD1 inhibits NEFL.
PRPH binds NEFL, NEFM and NEFH/108303587 [NEFH].
SOD1 inhibits the complex of HAP1 + DCTN1 group (DCTN1, DCTN2, DCTN3, DCTN4, DCTN5, DCTN6, ACTR1B, ACTR1A, ACTR10, 108291812 [DCTN5], 108311612 [DCTN6]) + DNAH6 group (DNAH6, DNAH8, DNAH5, DNAH17, DNAH14, DNAH11, DNAH12, DNAH2, DNAH9, DNAH3, DNAH7, DNAH1, DNAH10, DNALI1, DNAI1, DNAI2, DNAL1, DNAL4, 108290074 [DNAL1]).

Genes
PFN1 (108281256): profilin-1 [K05759]
PSMB6 (108281267): proteasome subunit beta type-6 isoform X1 [K02738; EC 3.4.25.1]
108281471: cytochrome c oxidase subunit 6c [K02268]
ANXA11 (108281503): annexin A11 isoform X1 [K17095]
PSMD3 (108281507): 26S proteasome non-ATPase regulatory subunit 3 [K03033]
PSMB3 (108281590): proteasome subunit beta type-3 [K02735; EC 3.4.25.1]
WIPI1 (108281663): WD repeat domain phosphoinositide-interacting protein 1 [K17908]
MAP2K6 (108281677): dual specificity mitogen-activated protein kinase kinase 6 isoform X1 [K04433; EC 2.7.12.2]
FIG4 (108281738): polyphosphoinositide phosphatase isoform X1 [K22913; EC 3.1.3.-]
TUBB2A (108281778): tubulin beta-2A chain [K07375]
108281799: tubulin alpha chain-like [K07374]
108281827: NADH dehydrogenase (ubiquinone) 1 alpha subcomplex subunit 4 [K03948]
108281951: cytochrome c [K08738]
NDUFA3 (108282169): NADH dehydrogenase [ubiquinone] 1 alpha subcomplex subunit 3 [K03947]
108282182: heterogeneous nuclear ribonucleoprotein A1-like [K12741]
CHCHD10 (108282235): coiled-coil-helix-coiled-coil-helix domain-containing protein 10, mitochondrial [K22759]
108282309: succinate dehydrogenase (ubiquinone) cytochrome b560 subunit [K00236]
PSMA8 (108282361): proteasome subunit alpha-type 8 isoform X2 [K02731; EC 3.4.25.1]
108282471: NADH dehydrogenase (ubiquinone) 1 beta subcomplex subunit 11 [K11351]
SEH1L (108282480): nucleoporin SEH1 isoform X1 [K14299]
TUBB6 (108282495): tubulin beta-6 chain isoform X2 [K07375]
108282790: 26S proteasome regulatory subunit N10 [K03029]
108282800: NADH dehydrogenase (ubiquinone) 1 alpha subcomplex subunit 4 [K03948]
NUP214 (108282987): nuclear pore complex protein Nup214 isoform X1 [K14317]
NUP188 (108283028): nucleoporin NUP188 homolog [K14311]
PSMA5 (108283109): proteasome subunit alpha type-5 isoform X1 [K02729; EC 3.4.25.1]
ATP5PB (108283157): ATP synthase F(0) complex subunit B1, mitochondrial [K02127]
XBP1 (108283240): LOW QUALITY PROTEIN: X-box-binding protein 1 [K09027]
108283344: ubiquinol-cytochrome c reductase subunit 9 [K00419]
NEFH (108283352): neurofilament heavy polypeptide isoform X2 [K04574]
NDUFB2 (108283416): NADH dehydrogenase [ubiquinone] 1 beta subcomplex subunit 2, mitochondrial isoform X1 [K03958]
108283506: tubulin alpha chain [K07374]
108283532: cytochrome b-c1 complex subunit Rieske, mitochondrial [K00411; EC 7.1.1.8]
NDUFA7 (108283641): NADH dehydrogenase [ubiquinone] 1 alpha subcomplex subunit 7 [K03951]
GRIN2D (108283875): glutamate receptor ionotropic, NMDA 2D [K05212]
BAX (108283911): apoptosis regulator BAX [K02159]
EIF2S1 (108284112): eukaryotic translation initiation factor 2 subunit 1 [K03237]
PSMB2 (108284382): proteasome subunit beta type-2 [K02734; EC 3.4.25.1]
RAB8A (108284461): ras-related protein Rab-8A [K07901]
108284587: cytochrome c oxidase subunit 7c [K02272]
NDUFA13 (108284596): NADH dehydrogenase [ubiquinone] 1 alpha subcomplex subunit 13 [K11353]
SEC13 (108284658): protein SEC13 homolog isoform X1 [K14004]
108284787: proteasome subunit beta type-7-like [K02739; EC 3.4.25.1]
ATP5MC2 (108284890): ATP synthase F(0) complex subunit C2, mitochondrial [K02128]
HNRNPA1 (108284908): heterogeneous nuclear ribonucleoprotein A1 isoform X1 [K12741]
108285065: heterogeneous nuclear ribonucleoprotein A1-like [K12741]
TOMM40 (108285323): mitochondrial import receptor subunit TOM40 homolog [K11518]
KLC3 (108285344): kinesin light chain 3 isoform X1 [K10407]
NUP93 (108285477): nuclear pore complex protein Nup93 [K14309]
108285562: nuclear receptor-binding factor 2 [K21246]
NDUFC1 (108285589): NADH dehydrogenase [ubiquinone] 1 subunit C1, mitochondrial [K03967]
108285593: proteasome subunit alpha type-6 [K02730; EC 3.4.25.1]
PSMC4 (108285679): 26S proteasome regulatory subunit 6B [K03063]
MTOR (108285700): serine/threonine-protein kinase mTOR [K07203; EC 2.7.11.1]
NDUFA8 (108285862): NADH dehydrogenase [ubiquinone] 1 alpha subcomplex subunit 8 [K03952]
TUBB1 (108285924): tubulin beta-1 chain isoform X1 [K07375]
ATP5F1E (108285927): ATP synthase subunit epsilon, mitochondrial [K02135]
PSMA7 (108285946): proteasome subunit alpha type-7 [K02731; EC 3.4.25.1]
ADRM1 (108285952): proteasomal ubiquitin receptor ADRM1 isoform X1 [K06691]
NXF1 (108286198): nuclear RNA export factor 1 [K14284]
TARDBP (108286284): TAR DNA-binding protein 43 [K23600]
108286354: cytochrome c oxidase subunit 6b [K02267]
NDC1 (108286530): nucleoporin NDC1 isoform X1 [K14315]
TNFRSF1B (108286567): tumor necrosis factor receptor superfamily member 1B isoform X1 [K05141]
MAPK11 (108286818): mitogen-activated protein kinase 11 isoform X1 [K04441; EC 2.7.11.24]
MAPK12 (108286819): mitogen-activated protein kinase 12 isoform X1 [K04441; EC 2.7.11.24]
CASP9 (108286842): caspase-9 [K04399; EC 3.4.22.62]
NRG3 (108286864): pro-neuregulin-3, membrane-bound isoform isoform X1 [K05457]
108286901: cytochrome c oxidase subunit 6c [K02268]
NUP210 (108286907): nuclear pore membrane glycoprotein 210 isoform X1 [K14314]
108287107: apoptosis regulator BAX [K02159]
KLC1 (108287156): kinesin light chain 1 isoform X1 [K10407]
GPX1 (108287157): glutathione peroxidase 1 isoform X1 [K00432; EC 1.11.1.9]
TUBB4B (108287238): tubulin beta-4B chain [K07375]
GRIN1 (108287252): glutamate receptor ionotropic, NMDA 1 isoform X1 [K05208]
TRAF2 (108287258): TNF receptor-associated factor 2 isoform X2 [K03173; EC 2.3.2.27]
SDHB (108287259): succinate dehydrogenase [ubiquinone] iron-sulfur subunit, mitochondrial [K00235; EC 1.3.5.1]
NUP43 (108287380): nucleoporin Nup43 [K14305]
108287591: NADH dehydrogenase (ubiquinone) 1 beta subcomplex subunit 3 [K03959]
108287657: F-type H+-transporting ATPase subunit 6 [K02131]
NDUFB5 (108287738): NADH dehydrogenase [ubiquinone] 1 beta subcomplex subunit 5, mitochondrial isoform X1 [K03961]
108287839: serine/threonine-protein kinase PINK1, mitochondrial isoform X1 [K05688; EC 2.7.11.1]
PSMD8 (108287895): 26S proteasome non-ATPase regulatory subunit 8 [K03031]
108287918: cytochrome c oxidase subunit 7a [K02270]
CASP3 (108288114): caspase-3 isoform X2 [K02187; EC 3.4.22.56]
108288191: cytochrome c [K08738]
UBQLN3 (108288370): ubiquilin-3 isoform X2 [K04523]
TBK1 (108288399): serine/threonine-protein kinase TBK1 [K05410; EC 2.7.11.10]
108288406: cytochrome c oxidase subunit 7c [K02272]
108288619: ubiquinol-cytochrome c reductase subunit 7 [K00417]
108288636: cytochrome c [K08738]
NDUFA5 (108288663): NADH dehydrogenase [ubiquinone] 1 alpha subcomplex subunit 5 [K03949]
108288820: NADH dehydrogenase (ubiquinone) 1 alpha subcomplex subunit 4 [K03948]
108288839: heterogeneous nuclear ribonucleoprotein A1-like [K12741]
NDUFS5 (108288862): NADH dehydrogenase [ubiquinone] iron-sulfur protein 5 [K03938]
108288888: cytochrome c oxidase subunit 7c [K02272]
108289059: ubiquinol-cytochrome c reductase subunit 8 [K00418]
UBQLN1 (108289197): ubiquilin-1 isoform X1 [K04523]
108289277: NADH dehydrogenase (ubiquinone) 1 alpha subcomplex subunit 3 [K03947]
108289302: NADH dehydrogenase (ubiquinone) 1 alpha/beta subcomplex 1, acyl-carrier protein [K03955]
DCTN1 (108289303): dynactin subunit 1 isoform X1 [K04648]
C9orf72 (108289450): guanine nucleotide exchange C9orf72 homolog [K23609]
DNAL4 (108289522): dynein light chain 4, axonemal [K10412]
108289584: NADH dehydrogenase (ubiquinone) 1 alpha subcomplex subunit 4 [K03948]
BECN1 (108289803): beclin-1 isoform X1 [K08334]
108289843: F-type H+-transporting ATPase subunit 6 [K02131]
HAP1 (108289852): LOW QUALITY PROTEIN: huntingtin-associated protein 1 [K04647]
108290000: cytochrome c oxidase subunit 7c [K02272]
DNALI1 (108290061): axonemal dynein light intermediate polypeptide 1 [K10410]
108290074: LOW QUALITY PROTEIN: dynein light chain 1, axonemal-like [K10411]
108290168: cytochrome c [K08738]
UBQLN4 (108290218): ubiquilin-4 [K04523]
PIK3R4 (108290361): phosphoinositide 3-kinase regulatory subunit 4 [K08333; EC 2.7.11.1]
108290413: heterogeneous nuclear ribonucleoproteins A2/B1-like [K13158]
108290453: cytochrome c [K08738]
NDUFA6 (108290471): NADH dehydrogenase [ubiquinone] 1 alpha subcomplex subunit 6 [K03950]
TUBB (108290576): tubulin beta chain [K07375]
108290633: tubulin alpha-1A chain-like [K07374]
108290680: heterogeneous nuclear ribonucleoprotein A1-like [K12741]
MAP2K3 (108290685): dual specificity mitogen-activated protein kinase kinase 3 isoform X1 [K04432; EC 2.7.12.2]
108290757: NADH dehydrogenase (ubiquinone) Fe-S protein 5 [K03938]
APAF1 (108290860): apoptotic protease-activating factor 1 [K02084]
NDUFB10 (108290944): NADH dehydrogenase [ubiquinone] 1 beta subcomplex subunit 10 [K03966]
NDUFA1 (108291046): NADH dehydrogenase [ubiquinone] 1 alpha subcomplex subunit 1 [K03945]
PPP3CA (108291170): serine/threonine-protein phosphatase 2B catalytic subunit alpha isoform isoform X1 [K04348; EC 3.1.3.16]
108291264: heterogeneous nuclear ribonucleoprotein A1-like [K12741]
108291317: ubiquinol-cytochrome c reductase cytochrome c1 subunit [K00413]
108291340: cytochrome b-c1 complex subunit 1, mitochondrial isoform X1 [K00414]
108291363: NADH dehydrogenase (ubiquinone) Fe-S protein 5 [K03938]
108291574: NADH dehydrogenase (ubiquinone) 1 beta subcomplex subunit 3 [K03959]
108291683: profilin-2-like [K05759]
108291812: LOW QUALITY PROTEIN: dynactin subunit 5-like [K10427]
PSMC6 (108291927): 26S proteasome regulatory subunit 10B isoform X1 [K03064]
NUP62 (108292016): nuclear pore glycoprotein p62 [K14306]
PFN3 (108292161): profilin-3 [K05759]
108292179: cytochrome c oxidase subunit 6a [K02266]
108292295: cytochrome c oxidase subunit 7b [K02271]
TUBAL3 (108292358): tubulin alpha chain-like 3 isoform X1 [K07374]
NUP210L (108292497): nuclear pore membrane glycoprotein 210-like [K14314]
NDUFB4 (108292544): NADH dehydrogenase [ubiquinone] 1 beta subcomplex subunit 4 [K03960]
ULK1 (108292658): serine/threonine-protein kinase ULK1 [K21357; EC 2.7.11.1]
MAP1LC3A (108292805): microtubule-associated proteins 1A/1B light chain 3A [K10435]
108292848: LOW QUALITY PROTEIN: tubulin beta-3 chain [K07375]
PSMA2 (108292868): proteasome subunit alpha type-2 [K02726; EC 3.4.25.1]
NDUFS7 (108293147): NADH dehydrogenase [ubiquinone] iron-sulfur protein 7, mitochondrial isoform X3 [K03940; EC 7.1.1.2]
108293152: ubiquinol-cytochrome c reductase subunit 10 [K00420]
ATP5F1D (108293174): ATP synthase subunit delta, mitochondrial [K02134]
108293233: THO complex subunit 4-like [K12881]
108293421: NADH dehydrogenase (ubiquinone) 1 alpha subcomplex subunit 3 [K03947]
NUP54 (108293431): nucleoporin p54 isoform X2 [K14308]
BCL2L1 (108293471): bcl-2-like protein 1 [K04570]
SMCR8 (108293472): guanine nucleotide exchange protein SMCR8 [K23611]
ULK2 (108293490): serine/threonine-protein kinase ULK2 isoform X1 [K08269; EC 2.7.11.1]
108293503: cytochrome c oxidase subunit 4 [K02263]
DNAH6 (108293514): dynein heavy chain 6, axonemal [K10408]
GPX3 (108293540): glutathione peroxidase 3 [K00432; EC 1.11.1.9]
DCTN4 (108293543): dynactin subunit 4 isoform X1 [K10426]
ATF6 (108293602): cyclic AMP-dependent transcription factor ATF-6 alpha isoform X1 [K09054]
NDUFS2 (108293610): NADH dehydrogenase [ubiquinone] iron-sulfur protein 2, mitochondrial [K03935; EC 7.1.1.2]
TOMM40L (108293613): mitochondrial import receptor subunit TOM40B isoform X1 [K11518]
SDHC (108293638): succinate dehydrogenase cytochrome b560 subunit, mitochondrial isoform X1 [K00236]
DNAH8 (108293744): dynein heavy chain 8, axonemal [K10408]
SRSF7 (108293757): serine/arginine-rich splicing factor 7 isoform X1 [K12896]
108293817: cyclic AMP-dependent transcription factor ATF-4 [K04374]
108293847: cytochrome c [K08738]
FUS (108293912): RNA-binding protein FUS isoform X1 [K13098]
108293926: cytochrome c oxidase subunit 6a [K02266]
ATG14 (108294063): beclin 1-associated autophagy-related key regulator [K17889]
NDUFA12 (108294133): NADH dehydrogenase [ubiquinone] 1 alpha subcomplex subunit 12 [K11352]
NDUFS6 (108294188): NADH dehydrogenase [ubiquinone] iron-sulfur protein 6, mitochondrial [K03939]
RAB39B (108294370): ras-related protein Rab-39B [K07925]
108294769: LOW QUALITY PROTEIN: cytochrome b-c1 complex subunit 2, mitochondrial-like [K00415]
NUP37 (108294825): nucleoporin Nup37 [K14302]
BID (108294856): BH3-interacting domain death agonist [K04726]
TUBA8 (108294861): tubulin alpha-8 chain isoform X1 [K07374]
UBQLN2 (108294875): ubiquilin-2 [K04523]
108294894: cytochrome c oxidase subunit 8 [K02273]
108294959: tubulin beta-8 chain-like [K07375]
SOD1 (108295126): superoxide dismutase [Cu-Zn] [K04565; EC 1.15.1.1]
SQSTM1 (108295214): sequestosome-1 isoform X1 [K14381]
PSMB1 (108295247): proteasome subunit beta type-1 [K02732; EC 3.4.25.1]
SDHD (108295470): succinate dehydrogenase [ubiquinone] cytochrome b small subunit, mitochondrial isoform X1 [K00237]
NDUFB11 (108295527): NADH dehydrogenase [ubiquinone] 1 beta subcomplex subunit 11, mitochondrial [K11351]
ERN1 (108295573): serine/threonine-protein kinase/endoribonuclease IRE1 [K08852; EC 2.7.11.1, 3.1.26.-]
108295756: nuclear RNA export factor 2-like [K14284]
NXF3 (108295772): nuclear RNA export factor 3 isoform X1 [K14284]
NRG4 (108295885): pro-neuregulin-4, membrane-bound isoform [K05458]
108295926: cytochrome c oxidase subunit 6c [K02268]
ALS2 (108295970): alsin isoform X1 [K04575]
NDUFA10 (108296052): NADH dehydrogenase [ubiquinone] 1 alpha subcomplex subunit 10, mitochondrial [K03954]
